Mycobacterium phage Violet
==========================

Carbohydrate-active enzymes of this genome, by CAZy family (locus or protein name [GenBank protein]).
Taxonomy ID: 1086800
Lineage: Viruses; Duplodnaviria; Heunggongvirae; Uroviricota; Caudoviricetes; Caudoviricetes incertae sedis; Fromanvirus; Fromanvirus violet
Glycoside Hydrolases (GH) in 1 proteins

GH19 (1): VIOLET_8 (8) [AEO94451.1]